Path2Models BMID000000142187: Biosynthesis of ansamycins
Organism: Clavibacter michiganensis subsp. nebraskensis NCPPB 2581
1 reaction and 1 gene.
The model assigns no subsystems; reactions are grouped by the KEGG pathway of their KEGG reaction, so a group may be only a fragment of its pathway. Arrows are two-way because the pipeline did not curate directions.

1. sedoheptulose-7-phosphate:D-glyceraldehyde-3-phosphate glycolaldehydetransferase (MNXR60191_i), EC 2.2.1.-, 2.2.1.1
   sedoheptulose 7-phosphate(2-) + 1-deoxy-1-imino-D-erythrose 4-phosphate ⇌ 3-amino-3-deoxy-D-fructose 6-phosphate + D-ribose 5-phosphate  (intracellular)
   Genes: tkt [CMN_01714]